Ribosome 50S subunit in Candidatus Protochlamydia naegleriophila KNic

Genome GCF_001499655.1 (Chlamydiota); 32 of 33 orthologous groups present.

- RplA, Ribosomal protein L1 (COG0081): PNK_RS08500 (WP_032124110.1, 236 aa)
- RplB, Ribosomal protein L2 (COG0090): PNK_RS09705 (WP_032123916.1, 281 aa)
- RplC, Ribosomal protein L3 (COG0087): PNK_RS09720 (WP_032123913.1, 219 aa)
- RplD, Ribosomal protein L4 (COG0088): PNK_RS09715 (WP_032123914.1, 227 aa)
- RplE, Ribosomal protein L5 (COG0094): PNK_RS09660 (WP_032123924.1, 185 aa)
- RplF, Ribosomal protein L6P/L9E (COG0097): PNK_RS09650 (WP_032123926.1, 180 aa)
- RplI, Ribosomal protein L9 (COG0359): PNK_RS07805 (WP_032124226.1, 162 aa)
- RplJ, Ribosomal protein L10 (COG0244): PNK_RS08495 (WP_032124111.1, 181 aa)
- RplK, Ribosomal protein L11 (COG0080): PNK_RS08505 (WP_032124109.1, 142 aa)
- RplL, Ribosomal protein L7/L12 (COG0222): PNK_RS08490 (WP_032124112.1, 130 aa)
- RplM, Ribosomal protein L13 (COG0102): PNK_RS04285 (WP_032125364.1, 146 aa)
- RplN, Ribosomal protein L14 (COG0093): PNK_RS09670 (WP_032123923.1, 122 aa)
- RplO, Ribosomal protein L15 (COG0200): PNK_RS09635 (WP_059061755.1, 150 aa)
- RplP, Ribosomal protein L16/L10AE (COG0197): PNK_RS09685 (WP_032123920.1, 139 aa)
- RplQ, Ribosomal protein L17 (COG0203): PNK_RS09610 (WP_032123932.1, 142 aa)
- RplR, Ribosomal protein L18 (COG0256): PNK_RS09645 (WP_032123927.1, 123 aa)
- RplS, Ribosomal protein L19 (COG0335): PNK_RS06920 (WP_032125725.1, 131 aa)
- RplT, Ribosomal protein L20 (COG0292): PNK_RS07365 (WP_032124294.1, 118 aa)
- RplU, Ribosomal protein L21 (COG0261): PNK_RS01090 (WP_032124867.1, 114 aa)
- RplV, Ribosomal protein L22 (COG0091): PNK_RS09695 (WP_032123918.1, 111 aa)
- RplW, Ribosomal protein L23 (COG0089): PNK_RS09710 (WP_032123915.1, 111 aa)
- RplX, Ribosomal protein L24 (COG0198): PNK_RS09665 (WP_051981735.1, 116 aa)
- RplY, Ribosomal protein L25 (general stress protein Ctc) (COG1825): PNK_RS07825 (WP_032124223.1, 186 aa)
- RpmA, Ribosomal protein L27 (COG0211): PNK_RS01095 (WP_011174768.1, 83 aa)
- RpmB, Ribosomal protein L28 (COG0227): PNK_RS06880 (WP_032125719.1, 91 aa)
- RpmC, Ribosomal protein L29 (COG0255): PNK_RS09680 (WP_032123921.1, 73 aa)
- RpmE, Ribosomal protein L31 (COG0254): PNK_RS06950 (WP_032125731.1, 102 aa)
- RpmF, Ribosomal protein L32 (COG0333): PNK_RS12985 (WP_231909315.1, 52 aa)
- RpmG, Ribosomal protein L33 (COG0267): PNK_RS04800 (WP_032125446.1, 51 aa)
- RpmH, Ribosomal protein L34 (COG0230): PNK_RS13160 (WP_079992872.1, 45 aa)
- RpmI, Ribosomal protein L35 (COG0291): PNK_RS07370 (WP_231909310.1, 61 aa)
- RpmJ, Ribosomal protein L36 (COG0257): PNK_RS07900 (WP_032124211.1, 45 aa)
Not found in this genome: RpmD (COG1841)
